Organism: Paenibacillus psychroresistens. Proteins placed by automatic annotation (unreviewed entries).

Member: dTDP-4-dehydrorhamnose 3,5-epimerase (EC 5.1.3.13). Genes: rfbC (EHS13_08795, A0A6B8RHF3), rfbC (EHS13_28115, A0A6B8RQ22)
  dTDP-4-dehydro-6-deoxy-alpha-D-glucose = dTDP-4-dehydro-beta-L-rhamnose [RHEA:16969]
Other members. Genes: EHS13_17300 (A0A6B8RM61), rfbD (EHS13_28095, A0A6B8RRH9)

Pathway: dTDP-L-rhamnose biosynthesis (carbohydrate biosynthesis) in Paenibacillus psychroresistens.
